A KEGG organism pathway
Organism: Actinobacteria bacterium (Prokaryotes > Bacteria > Actinomycetota > unclassified Actinomycetes)
Genes are placed on KEGG's reference pathway by orthology. The organism may not use every step.
Only part of this genome's gene assignments is listed here.

[Reaction sequence 1]
1) D-Glucose 1-phosphate => dTDP-glucose. dTTP + D-Glucose 1-phosphate <=> Diphosphate + dTDP-glucose (R02328, EC 2.7.7.24). Catalysed by glucose-1-phosphate thymidylyltransferase: IMCC26256_111937.
2) dTDP-glucose => dTDP-4-oxo-6-deoxy-D-glucose. dTDP-glucose <=> dTDP-4-oxo-6-deoxy-D-glucose + H2O (R06513, EC 4.2.1.46). Catalysed by dTDP-glucose 4,6-dehydratase: IMCC26256_111652, IMCC26256_111939.
3) dTDP-4-oxo-6-deoxy-D-glucose <=> dTDP-4-dehydro-beta-L-rhamnose (R06514, EC 5.1.3.13). Catalysed by dTDP-4-dehydrorhamnose 3,5-epimerase: IMCC26256_111938.
4) dTDP-4-dehydro-beta-L-rhamnose => dTDP-L-rhamnose. dTDP-L-rhamnose + NADP+ <=> dTDP-4-dehydro-beta-L-rhamnose + NADPH + H+ (R02777, EC 1.1.1.133). Catalysed by dTDP-4-dehydrorhamnose reductase: IMCC26256_111940.

[Reaction sequence 2]
1) GDP-mannose => GDP-4-dehydro-6-deoxy-D-mannose. GDP-mannose <=> GDP-4-dehydro-6-deoxy-D-mannose + H2O (R00888, EC 4.2.1.47). Catalysed by GDPmannose 4,6-dehydratase: IMCC26256_11144.
2) GDP-4-dehydro-6-deoxy-D-mannose => GDP-6-deoxy-D-mannose. GDP-6-deoxy-D-mannose + NAD+ <=> GDP-4-dehydro-6-deoxy-D-mannose + NADH + H+ (R03397, EC 1.1.1.281). Catalysed by GDP-4-dehydro-6-deoxy-D-mannose reductase: IMCC26256_111953. Alternatively: GDP-6-deoxy-D-mannose + NADP+ <=> GDP-4-dehydro-6-deoxy-D-mannose + NADPH + H+ (R03399, EC 1.1.1.281). Catalysed by GDP-4-dehydro-6-deoxy-D-mannose reductase: IMCC26256_111953.

[Further reactions]
* UDP-glucose => UDP-glucuronate. UDP-glucose + H2O + 2 NAD+ <=> UDP-glucuronate + 2 NADH + 2 H+ (R00286, EC 1.1.1.22). Catalysed by UDPglucose 6-dehydrogenase: IMCC26256_111653.
* UDP-N-acetyl-alpha-D-glucosamine => UDP-N-acetyl-2-amino-2-deoxy-D-glucuronate. UDP-N-acetyl-alpha-D-glucosamine + 2 NAD+ + H2O <=> UDP-N-acetyl-2-amino-2-deoxy-D-glucuronate + 2 NADH + 2 H+ (R00421, EC 1.1.1.136). Catalysed by UDP-N-acetyl-D-glucosamine dehydrogenase: IMCC26256_112091.
* D-Mannose 1-phosphate <=> GDP-mannose. GTP + D-Mannose 1-phosphate <=> Diphosphate + GDP-mannose (R00885, EC 2.7.7.13). Catalysed by mannose-1-phosphate guanylyltransferase: IMCC26256_111649.
* D-Glucose 1-phosphate <=> UDP-glucose. UTP + D-Glucose 1-phosphate <=> Diphosphate + UDP-glucose (R00289, EC 2.7.7.9). Catalysed by UTP--glucose-1-phosphate uridylyltransferase: IMCC26256_11313.
* N-Acetyl-alpha-D-glucosamine 1-phosphate => UDP-N-acetyl-alpha-D-glucosamine. UTP + N-Acetyl-alpha-D-glucosamine 1-phosphate <=> Diphosphate + UDP-N-acetyl-alpha-D-glucosamine (R00416, EC 2.7.7.23). Catalysed by bifunctional UDP-N-acetylglucosamine pyrophosphorylase / glucosamine-1-phosphate N-acetyltransferase: IMCC26256_11388.

Name of this pathway: O-Antigen nucleotide sugar biosynthesis - Actinobacteria bacterium
KEGG pathway abai00541
Class: Metabolism > Glycan biosynthesis and metabolism

[Modules complete in this genome]
* dTDP-L-Rha biosynthesis, Glc-1P => dTDP-L-Rha (M00793)
* GDP-D-Rha biosynthesis, GDP-Man => GDP-D-Rha (M01018)
